Organism: Ostreococcus lucimarinus
Source: MapMan bin assignment (Mercator4 X4, Ensembl Plants 39)

APC3 component (1):
- OSTLU_40924 (hypothetical protein)

APC6 component (1):
- OSTLU_39911 (predicted protein)

APC7 component (1):
OSTLU_42733

APC8 component (1):
- OSTLU_35663 (hypothetical protein)

MapMan bin: Cell cycle > mitosis and meiosis > metaphase to anaphase transition > Anaphase-Promoting Complex/Cyclosome (APC/C)-dependent ubiquitination > APC/C E3 ubiquitin ligase complex > arc lamp subcomplex
Identifier: 13.3.4.1.1.2
Parent bin: Cell cycle > mitosis and meiosis > metaphase to anaphase transition > Anaphase-Promoting Complex/Cyclosome (APC/C)-dependent ubiquitination > APC/C E3 ubiquitin ligase complex
Child terms with annotated genes: Cell cycle > mitosis and meiosis > metaphase to anaphase transition > Anaphase-Promoting Complex/Cyclosome (APC/C)-dependent ubiquitination > APC/C E3 ubiquitin ligase complex > arc lamp subcomplex > APC3 component (1); Cell cycle > mitosis and meiosis > metaphase to anaphase transition > Anaphase-Promoting Complex/Cyclosome (APC/C)-dependent ubiquitination > APC/C E3 ubiquitin ligase complex > arc lamp subcomplex > APC6 component (1); Cell cycle > mitosis and meiosis > metaphase to anaphase transition > Anaphase-Promoting Complex/Cyclosome (APC/C)-dependent ubiquitination > APC/C E3 ubiquitin ligase complex > arc lamp subcomplex > APC7 component (1); Cell cycle > mitosis and meiosis > metaphase to anaphase transition > Anaphase-Promoting Complex/Cyclosome (APC/C)-dependent ubiquitination > APC/C E3 ubiquitin ligase complex > arc lamp subcomplex > APC8 component (1)
